Clostridium botulinum NCTC 13319

Carbohydrate-active enzymes of this genome, by CAZy family (locus or protein name [GenBank protein]).
Taxonomy ID: 1491
Lineage: cellular organisms; Bacteria; Bacillati; Bacillota; Clostridia; Eubacteriales; Clostridiaceae; Clostridium; group; Clostridium botulinum
Glycoside Hydrolases (GH) in 26 proteins; GlycosylTransferases (GT) in 43 proteins; Carbohydrate Esterases (CE) in 7 proteins; Carbohydrate-Binding Modules (CBM) in 15 proteins

GH1 (2): GJ703_01439 (Bglh_2) [QGT43262.1]; GJ703_01127 (Bglh_1) [QGT42950.1]
GH4 (4): GJ703_02039 (Pagl_2) [QGT43855.1]; GJ703_02017 (Pagl_1) [QGT43833.1]; GJ703_02028 (MalH) [QGT43844.1]; GJ703_02652 (LicH) [QGT44402.1]
GH13 (2): GJ703_00366 (TreA) [QGT42189.1]; GJ703_00742 (MalL) [QGT42565.1]
GH14+CBM20 (1): GJ703_01126 [QGT42949.1]
GH18 (2): GJ703_01590 [QGT43413.1]; GJ703_03193 (Chia1) [QGT44912.1]
GH18+CBM12 (1): GJ703_01265 (Chid_2) [QGT43088.1]
GH18+CBM5+CBM5 (1): GJ703_01242 (ChiA) [QGT43065.1]
GH23 (2): GJ703_02738 (Slt_1) [QGT44487.1]; GJ703_03023 (Slt_2) [QGT44744.1]
GH30 (1): GJ703_01129 [QGT42952.1]
GH73 (1): GJ703_00568 (LytG) [QGT42391.1]
GH113 (1): GJ703_01033 [QGT42856.1]
GH170 (2): GJ703_00990 [QGT42813.1]; GJ703_02658 [QGT44408.1]
GHnc (3): GJ703_03243 (Yess_2) [QGT44962.1]; GJ703_02921 (Amic_2) [QGT44643.1]; GJ703_00946 [QGT42769.1]
GT1 (1): GJ703_00297 (TylcV) [QGT42120.1]
GT2 (11): GJ703_02009 [QGT43825.1]; GJ703_00311 [QGT42134.1]; GJ703_00308 [QGT42131.1]; GJ703_00537 [QGT42360.1]; GJ703_00312 [QGT42135.1]; GJ703_03413 [QGT45132.1]; GJ703_03324 (KfoC) [QGT45043.1]; GJ703_03297 (Suns_1) [QGT45016.1]; GJ703_03490 [QGT45209.1]; GJ703_03300 (Suns_2) [QGT45019.1]; GJ703_01035 (IcaA) [QGT42858.1]
GT2+GT2 (1): GJ703_00267 (Epse_2) [QGT42090.1]
GT2+GT4 (1): GJ703_00266 (Epse_1) [QGT42089.1]
GT4 (12): GJ703_02408 [QGT44175.1]; GJ703_02195 (MfpsA) [QGT44005.1]; GJ703_02200 (GlgM) [QGT44010.1]; GJ703_03321 (CotsA) [QGT45040.1]; GJ703_02935 (BshA) [QGT44657.1]; GJ703_02932 (Kane_1) [QGT44654.1]; GJ703_02934 (TuaC) [QGT44656.1]; GJ703_03316 (Kane_2) [QGT45035.1]; GJ703_02930 (PimB) [QGT44652.1]; GJ703_03323 [QGT45042.1]; GJ703_03319 [QGT45038.1]; GJ703_01267 (Gtf1) (fragment) [QGT43090.1]
GT26 (1): GJ703_02939 (TagA) [QGT44661.1]
GT28 (2): GJ703_02182 (UgtP) [QGT43992.1]; GJ703_03265 (MurG) [QGT44984.1]
GT51 (1): GJ703_02948 (PonA) [QGT44670.1]
GT84+GH189+GH94 (1): GJ703_02677 (CbpA) [QGT44427.1]
GT100 (1): GJ703_03343 [QGT45062.1]
GT111 (1): GJ703_03342 [QGT45061.1]
GT119 (4): GJ703_00877 (FtsW) [QGT42700.1]; GJ703_03039 (Mrdb_2) [QGT44759.1]; GJ703_01696 (Mrdb_1) [QGT43519.1]; GJ703_02630 (RodA) [QGT44380.1]
GT121 (1): GJ703_02933 [QGT44655.1]
GT132 (1): GJ703_02928 [QGT44650.1]
GTnc (3): GJ703_03327 (PseG) [QGT45046.1]; GJ703_02929 [QGT44651.1]; GJ703_03345 (LegF) [QGT45064.1]
CE4 (6): GJ703_02083 (Pdaa_1) [QGT43899.1]; GJ703_01957 (Pgda_1) [QGT43773.1]; GJ703_02871 (Pdaa_2) [QGT44598.1]; GJ703_03224 (Pgda_2) [QGT44943.1]; GJ703_02940 (Pdaa_3) [QGT44662.1]; GJ703_03250 (Pgda_3) [QGT44969.1]
CE9 (1): GJ703_03191 (NagA) [QGT44910.1]
CBM5 (1): GJ703_00264 [QGT42087.1]
CBM12 (1): GJ703_00395 (Chid_1) [QGT42218.1]
CBM13+CBM13 (1): GJ703_01517 [QGT43340.1]
CBM32 (1): GJ703_03013 [QGT44734.1]
CBM50 (6): GJ703_01568 [QGT43391.1]; GJ703_00031 [QGT41854.1]; GJ703_00581 [QGT42404.1]; GJ703_00612 [QGT42435.1]; GJ703_02191 (ExsA) [QGT44001.1]; GJ703_00965 [QGT42788.1]
CBM50+CBM50 (1): GJ703_01011 (Sleb_1) [QGT42834.1]
CBM50+CBM50+GH18 (1): GJ703_01118 (YdhD) [QGT42941.1]